Trehalose biosynthesis in Conyzicola lurida

Class: Glycan biosynthesis. Proteins placed by automatic annotation (unreviewed entries).

Member: trehalose-phosphatase (EC 3.1.3.12). Genes: HD599_002427 (A0A841AP66)
  alpha,alpha-trehalose 6-phosphate + H2O = alpha,alpha-trehalose + phosphate [RHEA:23420]
Other members. Genes: HD599_001987 (A0A841AMV7)
